A KEGG organism pathway
Organism: Anaerocellum danielii (Prokaryotes > Bacteria > other Bacillota > Anaerocellum)
Derived from the reference map by orthology, which does not show that the pathway is active here.

Reactions:
- L-Alanine <=> D-Alanine (R00401, EC 5.1.1.1). Catalysed by alanine racemase: alr (SOJ16_001897).
- D-Alanine => D-Alanyl-D-alanine. ATP + 2 D-Alanine <=> ADP + Orthophosphate + D-Alanyl-D-alanine (R01150, EC 6.3.2.4). Catalysed by D-alanine-D-alanine ligase: SOJ16_002139.
- D-Glutamine => D-Glutamate. D-Glutamine + H2O <=> D-Glutamate + Ammonia (R01579, EC 3.5.1.2). Catalysed by phosphoribosylformylglycinamidine synthase subunit PurQ / glutaminase: purQ (SOJ16_001407).
- D-Glutamate => UDP-N-acetylmuramoyl-L-alanyl-D-glutamate. ATP + UDP-N-acetylmuramoyl-L-alanine + D-Glutamate <=> ADP + Orthophosphate + UDP-N-acetylmuramoyl-L-alanyl-D-glutamate (R02783, EC 6.3.2.9). Catalysed by UDP-N-acetylmuramoylalanine--D-glutamate ligase: murD (SOJ16_000771).
- N-Acetyl-D-glutamate <=> N-Acetyl-L-glutamate (R13097, EC 5.1.1.25). Catalysed by L-Ala-D/L-Glu epimerase / N-acetyl-D-glutamate racemase: SOJ16_002588.
- L-Glutamate <=> D-Glutamate (R00260, EC 5.1.1.3). Catalysed by glutamate racemase: murI (SOJ16_002138).
- LL-2,6-Diaminoheptanedioate <=> meso-2,6-Diaminoheptanedioate (R02735, EC 5.1.1.7). Catalysed by diaminopimelate epimerase: dapF (SOJ16_002231).
- meso-2,6-Diaminoheptanedioate => L-Lysine. meso-2,6-Diaminoheptanedioate <=> L-Lysine + CO2 (R00451, EC 4.1.1.20). Catalysed by diaminopimelate decarboxylase: lysA (SOJ16_000783).

The pathway described above: D-Amino acid metabolism - Anaerocellum danielii
KEGG pathway cdan00470
Class: Metabolism > Metabolism of other amino acids
